Organism: Salmo trutta. Proteins placed by automatic annotation (unreviewed entries).

Sub-pathway: N-acetylputrescine from putrescine
Step 1 of 1: diamine N-acetyltransferase (EC 2.3.1.57). Genes: SAT1 (A0A673X0E9)
  an alkane-alpha,omega-diamine + acetyl-CoA = an N-acetylalkane-alpha,omega-diamine + CoA + H(+) [RHEA:11116]
  spermidine + acetyl-CoA = N(1)-acetylspermidine + CoA + H(+) [RHEA:28150]
  spermine + acetyl-CoA = N(1)-acetylspermine + CoA + H(+) [RHEA:33099]
Step 1 of 1: diamine N-acetyltransferase (EC 2.3.1.57). Genes: SAT1 (A0A673WYT1)
  an alkane-alpha,omega-diamine + acetyl-CoA = an N-acetylalkane-alpha,omega-diamine + CoA + H(+) [RHEA:11116]
  spermine + acetyl-CoA = N(1)-acetylspermine + CoA + H(+) [RHEA:33099]
  spermidine + acetyl-CoA = N(1)-acetylspermidine + CoA + H(+) [RHEA:28150]

Pathway: putrescine degradation (amine and polyamine degradation) in Salmo trutta.
